Biotin biosynthesis in Candidatus Dadabacteria bacterium

Genome GCA_014075295.1 (Other_Bacteria); 6 of 8 orthologous groups present.

- UbiE, Ubiquinone/menaquinone biosynthesis C-methylase UbiE/MenG (COG2226): GKS04_01750 (QMU55913.1, 240 aa), GKS04_02005 (QMU55963.1, 256 aa), GKS04_05925 (QMU56649.1, 285 aa)
- BioF, 7-keto-8-aminopelargonate synthetase (COG0156; EC 2.3.1.47): GKS04_01845 (QMU55932.1, 389 aa)
  6-carboxyhexanoyl-[ACP] + L-alanine + H(+) = (8S)-8-amino-7-oxononanoate + holo-[ACP] + CO2
- BioA, Adenosylmethionine-8-amino-7-oxononanoate aminotransferase (COG0161; EC 2.6.1.62): GKS04_01830 (QMU55929.1, 443 aa)
  (8S)-8-amino-7-oxononanoate + S-adenosyl-L-methionine = S-adenosyl-4-methylsulfanyl-2-oxobutanoate + (7R,8S)-7,8-diammoniononanoate
- BioD, Dethiobiotin synthetase (COG0132; EC 6.3.3.3): GKS04_03875 (QMU56296.1, 249 aa)
  (7R,8S)-7,8-diammoniononanoate + CO2 + ATP = (4R,5S)-dethiobiotin + ADP + phosphate + 3 H(+)
- BioB, Biotin synthase (COG0502; EC 2.8.1.6): GKS04_01825 (QMU55928.1, 292 aa)
  (4R,5S)-dethiobiotin + (sulfur carrier)-SH + 2 reduced [2Fe-2S]-[ferredoxin] + 2 S-adenosyl-L-methionine = (sulfur carrier)-H + biotin + 2 5'-deoxyadenosine + 2 L-methionine + 2 oxidized [2Fe-2S]-[ferredoxin]
- BirA2, Biotin-protein ligase (COG0340; EC 6.3.4.15): GKS04_02385 (QMU56029.1, 262 aa)
  biotin + L-lysyl-[protein] + ATP = N(6)-biotinyl-L-lysyl-[protein] + AMP + diphosphate + H(+)
Not found in this genome: CypX (COG2124), BioW (COG1424)
